Pathway: Other glycan degradation - Lactiplantibacillus paraplantarum
KEGG pathway lpx00511
Organism: Lactiplantibacillus paraplantarum (Prokaryotes > Bacteria > Bacilli > Lactiplantibacillus)
Genes are placed on KEGG's reference pathway by orthology. The organism may not use every step.
Class: Metabolism > Glycan biosynthesis and metabolism

Genes
ASU28_13940: beta-galactosidase [K01190; EC 3.2.1.23]
ASU28_13945: beta-galactosidase [K01190; EC 3.2.1.23]
ASU28_05860: hypothetical protein [K12373; EC 3.2.1.52]
